# Methylomonas methanica MC09

Carbohydrate-active enzymes of this genome, by CAZy family (locus or protein name [GenBank protein]).
Taxonomy ID: 857087
Lineage: cellular organisms; Bacteria; Pseudomonadati; Pseudomonadota; Gammaproteobacteria; Methylococcales; Methylococcaceae; Methylomonas; Methylomonas methanica
Glycoside Hydrolases (GH) in 34 proteins; GlycosylTransferases (GT) in 67 proteins; Carbohydrate Esterases (CE) in 3 proteins; Carbohydrate-Binding Modules (CBM) in 9 proteins

GH3 (2): Metme_2295 [AEG00699.1]; Metme_3603 [AEG01966.1]
GH5 (2): Metme_4230 [AEG02581.1]; Metme_4332 [AEG02681.1]
GH13 (2): Metme_2278 [AEG00682.1]; Metme_2726 [AEG01110.1]
GH17 (2): Metme_0145 [AEF98595.1]; Metme_1386 [AEF99809.1]
GH17+GT2 (1): Metme_0715 [AEF99156.1]
GH23 (5): Metme_1081 [AEF99515.1]; Metme_1321 [AEF99744.1]; Metme_1388 [AEF99811.1]; Metme_2448 [AEG00846.1]; Metme_3891 [AEG02245.1]
GH23+CBM50+CBM50+CBM50 (1): Metme_0576 [AEF99020.1]
GH24 (1): Metme_2283 [AEG00687.1]
GH57 (2): Metme_1515 [AEF99937.1]; Metme_3546 [AEG01911.1]
GH73 (1): Metme_1034 [AEF99470.1]
GH77 (1): Metme_1516 [AEF99938.1]
GH103 (2): Metme_1057 [AEF99491.1]; Metme_4275 [AEG02625.1]
GHnc (4): Metme_2001 [AEG00412.1]; Metme_4129 [AEG02482.1]; Metme_4035 [AEG02388.1]; Metme_3488 [AEG01855.1]
GT1 (2): Metme_1835 [AEG00251.1]; Metme_1852+Metme_1851 [AEG00267.1]
GT2 (19): Metme_0564 [AEF99008.1]; Metme_1193 [AEF99621.1]; Metme_1216 [AEF99644.1]; Metme_1408 [AEF99831.1]; Metme_1409 [AEF99832.1]; Metme_3568 [AEG01932.1]; Metme_3671 [AEG02032.1]; Metme_3707 [AEG02065.1]; Metme_4051 [AEG02404.1]; Metme_4185 [AEG02536.1]; Metme_4236 [AEG02587.1]; Metme_4237 [AEG02588.1]; Metme_0219 [AEF98668.1]; Metme_1190 [AEF99618.1]; Metme_1208 [AEF99636.1]; Metme_1209 [AEF99637.1]; Metme_1411 [AEF99834.1]; Metme_4052 [AEG02405.1]; Metme_4235 [AEG02586.1]
GT4 (16): Metme_0591 [AEF99035.1]; Metme_1210 [AEF99638.1]; Metme_1335 [AEF99758.1]; Metme_1341 [AEF99764.1]; Metme_1342 [AEF99765.1]; Metme_1343 [AEF99766.1]; Metme_3127 [AEG01503.1]; Metme_3618 [AEG01979.1]; Metme_3645 [AEG02006.1]; Metme_3646 [AEG02007.1]; Metme_4234 [AEG02585.1]; Metme_4238 [AEG02589.1]; Metme_0410 [AEF98855.1]; Metme_0411 [AEF98856.1]; Metme_0413 (fragment) [AEF98858.1]; Metme_1410 [AEF99833.1]
GT5 (1): Metme_1512 [AEF99934.1]
GT9 (3): Metme_2567 [AEG00958.1]; Metme_2568 [AEG00959.1]; Metme_4048 [AEG02401.1]
GT11 (1): Metme_0218 (fragment) [AEF98667.1]
GT19 (1): Metme_3005 [AEG01383.1]
GT25 (1): Metme_4049 [AEG02402.1]
GT26 (2): Metme_3617 [AEG01978.1]; Metme_4245 [AEG02596.1]
GT28 (1): Metme_0259 [AEF98708.1]
GT30 (1): Metme_3721 [AEG02079.1]
GT35 (1): Metme_0783 [AEF99222.1]
GT41 (1): Metme_0220 [AEF98669.1]
GT51 (4): Metme_0281 [AEF98730.1]; Metme_0384 [AEF98829.1]; Metme_2684 [AEG01070.1]; Metme_2968 [AEG01348.1]
GT81 (1): Metme_2725 [AEG01109.1]
GT84+GH189+GH94 (1): Metme_2224 [AEG00628.1]
GT119 (2): Metme_0260 [AEF98709.1]; Metme_1058 [AEF99492.1]
GT121 (2): Metme_4050 [AEG02403.1]; Metme_1204 [AEF99632.1]
GTnc (6): Metme_1192 [AEF99620.1]; Metme_1218 [AEF99646.1]; Metme_1334 [AEF99757.1]; Metme_1855 [AEG00271.1]; Metme_3994 [AEG02347.1]; Metme_1857 [AEG00273.1]
CE4+GH153 (1): Metme_0567 [AEF99011.1]
CE11 (1): Metme_0252 [AEF98701.1]
CE12 (1): Metme_3481 [AEG01848.1]
CBM48+GH13 (4): Metme_0873 [AEF99311.1]; Metme_3548 [AEG01913.1]; Metme_3733 [AEG02091.1]; Metme_4409 [AEG02756.1]
CBM50 (3): Metme_1413 [AEF99836.1]; Metme_4268 [AEG02618.1]; Metme_2589 [AEG00979.1]
CBMnc+GH13 (1): Metme_1513 [AEF99935.1]